# RNA biosynthesis > RNA polymerase III-dependent transcription > TFIIIe transcription factor complex

Organism: Cyanidioschyzon merolae
Source: MapMan bin assignment (Mercator4 X4, Ensembl Plants 39)

RNA biosynthesis > RNA polymerase III-dependent transcription > TFIIIe transcription factor complex > RPC34 component (1):
CYME_CMB005C

Identifier: 15.4.5
Parent bin: RNA biosynthesis > RNA polymerase III-dependent transcription
Child terms with annotated genes: RNA biosynthesis > RNA polymerase III-dependent transcription > TFIIIe transcription factor complex > RPC34 component (1)
